Organism: Vibrio parahaemolyticus RIMD 2210633. Proteins placed by automatic annotation (unreviewed entries).

Other members. Genes: VP2991 (Q87KI6)

Pathway: protoheme biosynthesis (porphyrin-containing compound metabolism) in Vibrio parahaemolyticus RIMD 2210633.
